RNA processing > organelle machinery > RNA modification > C-to-U RNA editing > RNA editing co-factor (WTG1)
Brassica napus, MapMan bin assignment (PLAZA 5.0)

Identifier: 16.11.3.3.5
Parent bin: RNA processing > organelle machinery > RNA modification > C-to-U RNA editing

Genes assigned to this bin (2):
- A02p11310
- C02p18690
